Organism: Massilia yuzhufengensis. Proteins placed by automatic annotation (unreviewed entries).

Member: aldose 1-epimerase (EC 5.1.3.3). Genes: SAMN05216204_11475 (A0A1I1NWY6), SAMN05216204_12927 (A0A1I1TJ58)
  alpha-D-glucose = beta-D-glucose [RHEA:10264]

Pathway: hexose metabolism (carbohydrate metabolism) in Massilia yuzhufengensis.
